# Cdk9
Organism: Mus musculus (translated from human by orthology)
Modification: phosphorylation
Protein name: Cyclin-dependent kinase 9

Substrates and sites (the sources may list a subunit or partner of the modifying enzyme):
1. Amph: Ser272 [HPRD, PhosphoSite, phosphoELM]; Ser276 [HPRD, PhosphoSite, phosphoELM]; Ser285 [HPRD, PhosphoSite, phosphoELM]
2. Ar: Ser61 [SIGNOR; PMID 28062857]
3. Bora: Ser305 [PhosphoSite]
4. Cdk9: Thr186 [HPRD, PhosphoSite, RLIMS-P, phosphoELM; PMID 16048649, 19741158, 21533037, 24832049, 27918433]; Ser347 [HPRD, KEA, PhosphoSite, RLIMS-P, dbPTM; PMID 18691976, 23518577, 10958691, 19369195]; Thr350 [RLIMS-P, dbPTM; PMID 16048649, 10958691, 19369195]; Ser353 [HPRD, PhosphoSite, dbPTM; PMID 10958691, 18691976, 19369195]; Thr354 [PhosphoSite, RLIMS-P, dbPTM; PMID 21533037, 10958691]; Ser357 [dbPTM; PMID 10958691]; Thr362 [KEA, PhosphoSite, dbPTM; PMID 18566585]; Thr363 [KEA, PhosphoSite, dbPTM; PMID 18566585]
5. Csnk2a1: Thr344 [HPRD, PhosphoSite, phosphoELM]; Thr360 [HPRD, PhosphoSite, phosphoELM]; Ser362 [HPRD, PhosphoSite, phosphoELM]; Ser370 [HPRD, PhosphoSite, phosphoELM]
6. Csnk2b: Ser209 [HPRD, PhosphoSite, phosphoELM]
7. Dab1: Ser491 [HPRD, PhosphoSite, phosphoELM]; Ser515 [HPRD, phosphoELM]; Ser524 [HPRD, PhosphoSite, phosphoELM]
8. Esr1: Ser106 [HPRD, PhosphoSite, phosphoELM]
9. Fzr1: Ser151 [HPRD, PhosphoSite, phosphoELM]; Ser163 [HPRD, PhosphoSite, phosphoELM]
10. Grin2a: Ser1232 [HPRD, phosphoELM]
11. H1-1: Ser180 [PhosphoSite]
12. H1-4: Ser187 [PhosphoSite, SIGNOR, Sparser; PMID 28539972]
13. Kif11: Thr925 [HPRD, PhosphoSite, phosphoELM]
14. Lmna: Thr19 [HPRD, PhosphoSite, phosphoELM]; Ser22 [HPRD, PhosphoSite, phosphoELM]
15. Lmnb1: Ser24 [HPRD, PhosphoSite, phosphoELM]; Ser394 [HPRD, PhosphoSite, phosphoELM]
16. Map2k1: Thr286 [HPRD, PhosphoSite, phosphoELM]
17. Mdm2: Ser163 [PhosphoSite]
18. Myc: Ser62 [SIGNOR, Sparser; PMID 31311847]
19. Myod1: Ser200 [phosphoELM]
20. Ncoa2: Ser469 [HPRD, PhosphoSite, SIGNOR; PMID 29170386]; Ser487 [HPRD, PhosphoSite, SIGNOR; PMID 29170386]; Ser493 [HPRD, PhosphoSite, SIGNOR; PMID 29170386]; Ser499 [HPRD, PhosphoSite, SIGNOR; PMID 29170386]
21. Nes: Thr316 [HPRD, PhosphoSite, phosphoELM]
22. Pak1: Thr212 [HPRD, PhosphoSite, phosphoELM]
23. Polr2a: Ser1616 [KEA, PhosphoNetworks, PhosphoSite, SIGNOR, phosphoELM; PMID 14517250, 14662762, 24385927]; Ser1619 [PhosphoNetworks, PhosphoSite, phosphoELM]; Ser1623 [SIGNOR; PMID 24385927]; Ser1763 [SIGNOR; PMID 24385927]; Ser1784 [SIGNOR; PMID 24385927]; Ser1868 [PhosphoNetworks, SIGNOR; PMID 24385927]; Ser1875 [PhosphoNetworks, SIGNOR; PMID 24385927]; Ser1878 [PhosphoNetworks, SIGNOR; PMID 24385927]; Ser1882 [PhosphoNetworks, SIGNOR; PMID 24385927]; Ser1889 [PhosphoNetworks, SIGNOR; PMID 24385927]; Ser1896 [PhosphoNetworks, SIGNOR; PMID 24385927]; Ser1910 [SIGNOR; PMID 24385927]; Ser1917 [PhosphoNetworks, SIGNOR; PMID 24385927]; Ser1924 [SIGNOR; PMID 24385927]; Ser1931 [PhosphoNetworks, SIGNOR; PMID 24385927]; Ser1941 [SIGNOR; PMID 24385927]; Ser1948 [SIGNOR; PMID 24385927]
24. Pparg: Ser82 [HPRD, PhosphoSite, phosphoELM]; Ser112 [HPRD, PhosphoSite, phosphoELM]
25. Ppp1r1b: Thr75 [HPRD, PhosphoSite, phosphoELM]
26. Psen1: Thr354 [HPRD, PhosphoSite, phosphoELM]
27. Rab4a: Ser204 [HPRD, PhosphoSite, phosphoELM]
28. Rb1: Ser243 [HPRD, PhosphoSite, phosphoELM]; Thr246 [HPRD, PhosphoSite, phosphoELM]; Thr367 [HPRD, PhosphoSite, phosphoELM]; Ser788 [HPRD, PhosphoSite]; Ser800 [HPRD, PhosphoSite, phosphoELM]; Ser804 [HPRD, PhosphoSite, phosphoELM]
29. Rbl2: Ser410 [HPRD, PhosphoSite, phosphoELM]; Thr414 [HPRD, PhosphoSite, phosphoELM]; Thr639 [HPRD, PhosphoSite, phosphoELM]; Ser659 [HPRD, PhosphoSite, phosphoELM]; Ser684 [HPRD, PhosphoSite, phosphoELM]; Ser1040 [HPRD, PhosphoSite, phosphoELM]; Ser1064 [HPRD, PhosphoSite, phosphoELM]; Ser1076 [HPRD, PhosphoSite, phosphoELM]; Thr1093 [HPRD, PhosphoSite, phosphoELM]; Ser1108 [HPRD, PhosphoSite, phosphoELM]
30. Rchy1: Ser211 [PhosphoSite, REACH, RLIMS-P, SIGNOR, Sparser; PMID 23603988]; Thr217 [PhosphoSite, REACH, SIGNOR, Sparser; PMID 23603988]
31. Sirt1: Ser46 [PhosphoSite, Sparser; PMID 34188177]
32. Smad1: Ser187 [PhosphoSite, SIGNOR, phosphoELM; PMID 19914161]; Ser195 [HPRD, PhosphoSite, SIGNOR, phosphoELM; PMID 19914161, 19914168]; Ser206 [HPRD, PhosphoSite, SIGNOR, phosphoELM; PMID 19914161]; Ser214 [HPRD, PhosphoSite, SIGNOR, phosphoELM; PMID 19914161, 19914168]
33. Smad3: Thr179 [HPRD, PhosphoSite, SIGNOR, phosphoELM; PMID 19914161]; Ser208 [HPRD, PhosphoSite, SIGNOR, phosphoELM; PMID 19914161]; Ser213 [HPRD, PhosphoSite, SIGNOR, phosphoELM; PMID 19914161, 19914168]
34. Src: Ser74 [HPRD, PhosphoSite, phosphoELM]
35. Stmn1: Ser38 [HPRD, PhosphoSite, phosphoELM]
36. Supt5h: Ser664 [PhosphoSite]; Ser666 [PhosphoSite]; Thr762 [SIGNOR; PMID 16427012]; Ser767 [PhosphoSite]; Thr769 [PhosphoSite, SIGNOR, dbPTM; PMID 16427012, 10757782]; Ser776 [PhosphoSite]; Thr778 [SIGNOR; PMID 16427012]; Thr785 [HPRD, PhosphoSite, SIGNOR, dbPTM; PMID 16427012, 10757782]; Thr793 [PhosphoSite, SIGNOR; PMID 16427012]; Thr800 [PhosphoSite, SIGNOR; PMID 16427012]; Thr808 [SIGNOR; PMID 16427012]
37. Syn1: Ser551 [HPRD, PhosphoSite, phosphoELM]
38. Tp53: Ser312 [HPRD, KEA, PhosphoSite, SIGNOR, phosphoELM; PMID 10884347, 12064478, 17287340, 19413330, 19664995, 14702041, 16552184, 92065884, 24173284]; Ser389 [HPRD, KEA, PhosphoSite, REACH, RLIMS-P, SIGNOR, Sparser, phosphoELM; PMID 10348343, 10747897, 10884347, 19413330, 1088347, 16083285, 16552184, 9315650, 16741955, 23603988, 24202322, 24283650, 24286312]
39. Ube2a: Ser120 [REACH, RLIMS-P, SIGNOR, Sparser; PMID 22722497, 33281625]
40. Xrn2: Thr439 [PhosphoSite, SIGNOR; PMID 26728557]